Coenzyme F0 biosynthesis in Paraburkholderia phytofirmans PsJN

Class: Cofactor biosynthesis. Proteins placed by automatic annotation (unreviewed entries).

Member: 7,8-didemethyl-8-hydroxy-5-deazariboflavin synthase (EC 4.3.1.32). Genes: Bphyt_4251 (B2TEV9)
  5-amino-5-(4-hydroxybenzyl)-6-(D-ribitylimino)-5,6-dihydrouracil + S-adenosyl-L-methionine = 7,8-didemethyl-8-hydroxy-5-deazariboflavin + 5'-deoxyadenosine + L-methionine + NH4(+) + H(+) [RHEA:55204]
